Multi-process regulation > phosphatidylinositol and inositol phosphate system > biosynthesis > inositol phosphate kinase activities > inositol trisphosphate kinase (ITPK4)
Solanum tuberosum, MapMan bin assignment (PLAZA 5.0)

Identifier: 27.5.1.5.4
Parent bin: Multi-process regulation > phosphatidylinositol and inositol phosphate system > biosynthesis > inositol phosphate kinase activities

Genes assigned to this bin (1):
- LOC102587174 (inositol 1,3,4-trisphosphate 5/6-kinase 4)
